Pathway: O-Antigen nucleotide sugar biosynthesis - Bartonella ancashensis
KEGG pathway banc00541
Organism: Bartonella ancashensis (Prokaryotes > Bacteria > Alphaproteobacteria > Bartonella)
Projected from a reference pathway through KEGG orthologs, so not all of it need apply to this organism.
Class: Metabolism > Glycan biosynthesis and metabolism

The O-antigen is a repetitive glycan polymer with a repeat unit of two to six sugar residues, and comprises the outermost and immunogenic domain of the lipopolysaccharide (map00540). Most of the sugar residues are derived from nucleotide sugars and the genes for their biosynthesis seem to be well conserved among Gram-negative bacterial species. They include UDP-sugars synthesized from Glc-1P via UDP-Glc or from GlcNAc-1P via UDP-GlcNAc, GDP-sugars synthesized from Fru-6P via GDP-Man, and dTDP-sugars and CDP-sugars synthesized from Glc-1P via dTDP-Glc and CDP-Glc, respectively. CMP-sugars are also synthesized from UDP-GlcNAc. The O-antigen nucleotide sugar biosynthesis genes often form gene clusters with glycosyltransferase genes and other processing genes such as for translocation and polymerization.

[Reactions]
* D-Glucose 1-phosphate <=> UDP-glucose. UTP + D-Glucose 1-phosphate <=> Diphosphate + UDP-glucose (R00289, EC 2.7.7.9). Catalysed by UTP--glucose-1-phosphate uridylyltransferase: PU02_1315.
* N-Acetyl-alpha-D-glucosamine 1-phosphate => UDP-N-acetyl-alpha-D-glucosamine. UTP + N-Acetyl-alpha-D-glucosamine 1-phosphate <=> Diphosphate + UDP-N-acetyl-alpha-D-glucosamine (R00416, EC 2.7.7.23). Catalysed by bifunctional UDP-N-acetylglucosamine pyrophosphorylase / glucosamine-1-phosphate N-acetyltransferase: PU02_0913.

[Compounds on the reference map, across all species]
UDP-glucose; UDP-N-acetyl-alpha-D-glucosamine; UDP-alpha-D-galactose; D-Fructose 6-phosphate; GDP-mannose; D-Glucose 1-phosphate; CMP-N-acetylneuraminate; UDP-glucuronate; UDP-N-acetyl-D-galactosamine; N-Acetylneuraminate; D-Mannose 6-phosphate; GDP-L-fucose; CDP-glucose; UDP-D-galacturonate; D-Mannose 1-phosphate; N-Acetyl-D-mannosamine; dTDP-4-dehydro-beta-L-rhamnose; dTDP-glucose; UDP-N-acetyl-D-mannosamine; CDP-4-dehydro-6-deoxy-D-glucose; GDP-4-dehydro-6-deoxy-D-mannose; CDP-abequose; UDP-L-iduronate; GDP-6-deoxy-D-talose; GDP-6-deoxy-D-mannose; dTDP-6-deoxy-beta-L-talose; dTDP-L-rhamnose; CDP-3,6-dideoxy-D-glucose; CDP-3,6-dideoxy-D-mannose; UDP-alpha-D-galactofuranose; dTDP-4-amino-4,6-dideoxy-D-glucose; CDP-4-dehydro-3,6-dideoxy-D-glucose; dTDP-4-amino-4,6-dideoxy-D-galactose; N-Acetyl-alpha-D-glucosamine 1-phosphate; UDP-N-acetyl-2-amino-2-deoxy-D-glucuronate; UDP-2-acetamido-4-dehydro-2,6-dideoxyglucose; UDP-2-acetamido-4-amino-2,4,6-trideoxy-alpha-D-glucose; dTDP-4-acetamido-4,6-dideoxy-D-glucose; UDP-N-acetyl-D-mannosaminouronate; dTDP-D-fucose; dTDP-4-oxo-6-deoxy-D-glucose; dTDP-3-oxo-6-deoxy-D-glucose; dTDP-3-amino-3,6-dideoxy-D-glucose; UDP-N-acetyl-D-galactosaminuronic acid; CDP-4-dehydro-3,6-dideoxy-D-glucose epimer; CDP-ascarylose; UDP-2,3-diacetamido-2,3-dideoxy-alpha-D-glucuronate; UDP-2,3-diacetamido-2,3-dideoxy-alpha-D-mannuronate; UDP-2-acetamido-2,6-dideoxy-beta-L-arabino-hexos-4-ulose; dTDP-3-amino-3,6-dideoxy-alpha-D-galactopyranose; dTDP-3-dehydro-6-deoxy-alpha-D-galactopyranose; UDP-4-amino-4,6-dideoxy-N-acetyl-beta-L-altrosamine; UDP-2,4-bis(acetamido)-2,4,6-trideoxy-beta-L-altropyranose; 2,4-Bis(acetamido)-2,4,6-trideoxy-beta-L-altropyranose; Pseudaminic acid; CMP-pseudaminic acid; dTDP-3-acetamido-3,6-dideoxy-alpha-D-galactopyranose; UDP-2-acetamido-3-amino-2,3-dideoxy-alpha-D-glucuronate; UDP-2-acetamido-2-deoxy-alpha-D-ribo-hex-3-uluronate; dTDP-4-acetamido-4,6-dideoxy-alpha-D-galactose; GDP-4-dehydro-3,6-dideoxy-alpha-D-mannose; GDP-beta-L-colitose; GDP-4-amino-4,6-dideoxy-alpha-D-mannose; GDP-4-acetamido-4,6-dideoxy-alpha-D-mannose; dTDP-alpha-D-fucofuranose; UDP-2-acetamido-2,6-dideoxy-beta-L-talose; UDP-2-acetamido-2,6-dideoxy-beta-L-lyxo-4-hexulose; UDP-N-acetyl-beta-L-fucosamine; UDP-2-acetamido-2-deoxy-alpha-D-galacturonamide; UDP-2,3-dideoxy-2-acetamido-3-acetamidino-alpha-D-mannuronic acid; UDP-2-acetamido-4-(D-alanylamino)-2,4,6-trideoxy-alpha-D-glucopyranose; UDP-2-acetamido-4-(D-alanylamino)-2,4,6-trideoxy-alpha-D-mannopyranose; 2-Acetamido-4-(D-alanylamino)-2,4,6-trideoxy-D-mannopyranose; 5-N-Acetyl-7-N-(D-alanyl)-legionaminic acid; CMP-5-N-acetyl-7-N-(D-alanyl)-legionaminic acid; UDP-2,4-diacetamido-2,4,6-trideoxy-beta-L-idose; UDP-2,4-diacetamido-2,4,6-trideoxy-beta-L-gulose; 2,4-Diacetamido-2,4,6-trideoxy-beta-L-gulose; 5,7-Diacetamido-3,5,7,9-tetradeoxy-L-glycero-D-galacto-non-2-ulosonic acid; CMP-5,7-diacetamido-3,5,7,9-tetradeoxy-L-glycero-D-galacto-non-2-ulosonic acid; dTDP-3-acetamido-3,6-dideoxy-alpha-D-glucose; UDP-2-acetamido-2,6-dideoxy-beta-L-mannose; UDP-2-acetamido-2,6-dideoxy-beta-L-glucose; UDP-2-acetamido-2,6-dideoxy-alpha-D-galactose; UDP-2-acetamido-2,6-dideoxy-alpha-D-glucose; UDP-2,6-dideoxy-2-acetamidino-beta-L-galactose; UDP-4-amino-4,6-dideoxy-N-acetyl-beta-L-idosamine; GDP-N-formyl-alpha-D-perosamine; UDP-2-acetamido-4-amino-2,4,6-trideoxy-D-galactose; UDP-2-acetamido-2-deoxy-L-altruronic acid

[Related pathways]
* Amino sugar and nucleotide sugar metabolism
